Chorismate biosynthesis in Pseudooceanicola batsensis HTCC2597

Class: Metabolic intermediate biosynthesis. Proteins placed by automatic annotation (unreviewed entries).

Sub-pathway: chorismate from D-erythrose 4-phosphate and phosphoenolpyruvate
Step 2 of 7: 3-dehydroquinate synthase (EC 4.2.3.4). Genes: aroB (OB2597_04068, A3U2L0)
  7-phospho-2-dehydro-3-deoxy-D-arabino-heptonate = 3-dehydroquinate + phosphate [RHEA:21968]
Step 3 of 7: 3-dehydroquinate dehydratase (EC 4.2.1.10). Genes: aroQ (OB2597_14646, A3U291)
  3-dehydroquinate = 3-dehydroshikimate + H2O [RHEA:21096]
Step 4 of 7: shikimate dehydrogenase (NADP(+)) (EC 1.1.1.25). Genes: aroE (OB2597_12583, A3TXU5)
  shikimate + NADP(+) = 3-dehydroshikimate + NADPH + H(+) [RHEA:17737]
Step 5 of 7: shikimate kinase (EC 2.7.1.71). Genes: aroK (OB2597_04073, A3U2L1)
  shikimate + ATP = 3-phosphoshikimate + ADP + H(+) [RHEA:13121]
Step 6 of 7: 3-phosphoshikimate 1-carboxyvinyltransferase (EC 2.5.1.19). Genes: aroA (OB2597_09994, A3TVC1)
  3-phosphoshikimate + phosphoenolpyruvate = 5-O-(1-carboxyvinyl)-3-phosphoshikimate + phosphate [RHEA:21256]
Step 7 of 7: chorismate synthase (EC 4.2.3.5). Genes: aroC (OB2597_14224, A3U3Y5)
  5-O-(1-carboxyvinyl)-3-phosphoshikimate = chorismate + phosphate [RHEA:21020]
